# Phosphatidylinositol signaling system - Falco cherrug (Saker falcon)
KEGG pathway fch04070
Organism: Falco cherrug (Saker falcon) (Eukaryotes > Animals > Birds > Falconiformes)
Genes are placed on KEGG's reference pathway by orthology. The organism may not use every step.
Class: Environmental Information Processing > Signal transduction

Reactions
  1D-myo-Inositol 3-phosphate => myo-Inositol. 1D-myo-Inositol 3-phosphate + H2O <=> myo-Inositol + Orthophosphate (R01187, EC 3.1.3.25). Catalysed by myo-inositol-1(or 4)-monophosphatase: IMPA2 (102049558), IMPA1 (102047832).
  1-Phosphatidyl-D-myo-inositol => 1,2-Diacyl-sn-glycerol + Inositol 1-phosphate. 1-Phosphatidyl-D-myo-inositol + H2O <=> Inositol 1-phosphate + 1,2-Diacyl-sn-glycerol (R03332, EC 3.1.4.11). Catalysed by phosphatidylinositol phospholipase C, gamma-1: PLCG1 (102057302), 102046961; phosphatidylinositol phospholipase C, delta: PLCD3 (102050720), PLCD1 (102049427), PLCD4 (102054061); phosphatidylinositol phospholipase C, beta: PLCB2 (102048018), PLCB4 (102054421), PLCB1 (102048448); phosphatidylinositol phospholipase C, gamma-2: PLCG2 (102058636); phosphatidylinositol phospholipase C, epsilon: PLCE1 (102055055); phosphatidylinositol phospholipase C, zeta: PLCZ1 (102059240).
  Inositol 1-phosphate => myo-Inositol. Inositol 1-phosphate + H2O <=> myo-Inositol + Orthophosphate (R01185, EC 3.1.3.25). Catalysed by myo-inositol-1(or 4)-monophosphatase: IMPA2, IMPA1.
  1,2-Diacyl-sn-glycerol => Phosphatidate. ATP + 1,2-Diacyl-sn-glycerol <=> ADP + Phosphatidate (R02240, EC 2.7.1.107). Catalysed by diacylglycerol kinase (ATP): DGKI (102054393), DGKH (102051006), DGKQ (102047152), 102052029, DGKZ (102058088), DGKD (102047586), 102046769, DGKE (102051712), DGKB (102046909).
  Phosphatidate => CDP-diacylglycerol. CTP + Phosphatidate <=> Diphosphate + CDP-diacylglycerol (R01799, EC 2.7.7.41). Catalysed by phosphatidate cytidylyltransferase: CDS2 (102047403), CDS1 (102046037).
  1-Phosphatidyl-D-myo-inositol => 1-Phosphatidyl-1D-myo-inositol 4-phosphate. ATP + 1-Phosphatidyl-D-myo-inositol <=> ADP + 1-Phosphatidyl-1D-myo-inositol 4-phosphate (R03361, EC 2.7.1.67). Catalysed by phosphatidylinositol 4-kinase A: PI4KA (102049439); phosphatidylinositol 4-kinase type 2: PI4K2A (102057284), PI4K2B (102056364); phosphatidylinositol 4-kinase B: PI4KB (102047418).
  1-Phosphatidyl-1D-myo-inositol 4-phosphate => 1-Phosphatidyl-D-myo-inositol 4,5-bisphosphate. ATP + 1-Phosphatidyl-1D-myo-inositol 4-phosphate <=> ADP + 1-Phosphatidyl-D-myo-inositol 4,5-bisphosphate (R03469, EC 2.7.1.68). Catalysed by 1-phosphatidylinositol-4-phosphate 5-kinase: PIP5K1C (102049277), PIP5K1A (102047752), PIP5K1B (102057654).
  1-Phosphatidyl-D-myo-inositol 4,5-bisphosphate => D-myo-Inositol 1,4,5-trisphosphate + 1,2-Diacyl-sn-glycerol. 1-Phosphatidyl-D-myo-inositol 4,5-bisphosphate + H2O <=> D-myo-Inositol 1,4,5-trisphosphate + 1,2-Diacyl-sn-glycerol (R03435, EC 3.1.4.11). Catalysed by phosphatidylinositol phospholipase C, gamma-1: PLCG1, 102046961; phosphatidylinositol phospholipase C, delta: PLCD3, PLCD1, PLCD4; phosphatidylinositol phospholipase C, beta: PLCB2, PLCB4, PLCB1; phosphatidylinositol phospholipase C, gamma-2: PLCG2; phosphatidylinositol phospholipase C, epsilon: PLCE1; phosphatidylinositol phospholipase C, zeta: PLCZ1.
  D-myo-Inositol 1,4,5-trisphosphate => 1D-myo-Inositol 1,4-bisphosphate. D-myo-Inositol 1,4,5-trisphosphate + H2O <=> 1D-myo-Inositol 1,4-bisphosphate + Orthophosphate (R03394, EC 3.1.3.56). Catalysed by inositol polyphosphate 5-phosphatase INPP5A: INPP5A (102054445).
  myo-Inositol 4-phosphate => myo-Inositol. myo-Inositol 4-phosphate + H2O <=> myo-Inositol + Orthophosphate (R01186, EC 3.1.3.25). Catalysed by myo-inositol-1(or 4)-monophosphatase: IMPA2, IMPA1.
  D-myo-Inositol 1,4,5-trisphosphate => 1D-myo-Inositol 1,3,4,5-tetrakisphosphate. ATP + D-myo-Inositol 1,4,5-trisphosphate <=> ADP + 1D-myo-Inositol 1,3,4,5-tetrakisphosphate (R03433, EC 2.7.1.127). Catalysed by 1D-myo-inositol-triphosphate 3-kinase: ITPKA (102058492), ITPKB (102046716).
  1D-myo-Inositol 1,3,4,5-tetrakisphosphate => 1D-myo-Inositol 1,3,4-trisphosphate. 1D-myo-Inositol 1,3,4,5-tetrakisphosphate + H2O <=> 1D-myo-Inositol 1,3,4-trisphosphate + Orthophosphate (R03430, EC 3.1.3.56). Catalysed by inositol polyphosphate 5-phosphatase INPP5A: INPP5A.
  1D-myo-Inositol 1,3,4-trisphosphate => 1D-myo-Inositol 1,3,4,6-tetrakisphosphate. ATP + 1D-myo-Inositol 1,3,4-trisphosphate <=> ADP + 1D-myo-Inositol 1,3,4,6-tetrakisphosphate (R03429, EC 2.7.1.159). Catalysed by inositol-1,3,4-trisphosphate 5/6-kinase / inositol-tetrakisphosphate 1-kinase: ITPK1 (102048369).
  1D-myo-Inositol 1,3,4,6-tetrakisphosphate => 1D-myo-Inositol 1,3,4,5,6-pentakisphosphate. ATP + 1D-myo-Inositol 1,3,4,6-tetrakisphosphate <=> ADP + 1D-myo-Inositol 1,3,4,5,6-pentakisphosphate (R03478, EC 2.7.1.140). Catalysed by inositol-polyphosphate multikinase: IPMK (102053151).
  1D-myo-Inositol 1,3,4,5,6-pentakisphosphate => Phytic acid. Phytic acid + ADP <=> 1D-myo-Inositol 1,3,4,5,6-pentakisphosphate + ATP (R05202, EC 2.7.1.158). Catalysed by inositol-pentakisphosphate 2-kinase: IPPK (102058004).
  Phytic acid => 1-Diphosinositol pentakisphosphate. ATP + Phytic acid <=> ADP + 1-Diphosinositol pentakisphosphate (R05799, EC 2.7.4.24). Catalysed by inositol-hexakisphosphate/diphosphoinositol-pentakisphosphate 1-kinase: PPIP5K1 (102047825), PPIP5K2 (102058743).
  1-Diphosinositol pentakisphosphate => 1D-myo-Inositol 1,5-bis(diphosphate) 2,3,4,6-tetrakisphosphate. ATP + 1-Diphosinositol pentakisphosphate <=> ADP + 1D-myo-Inositol 1,5-bis(diphosphate) 2,3,4,6-tetrakisphosphate (R10548, EC 2.7.4.21). Catalysed by inositol-hexakisphosphate 5-kinase: IP6K3 (102057208), IP6K2 (102056302), IP6K1 (102055160).
  Phytic acid => 5-PP-InsP5. ATP + Phytic acid <=> ADP + 5-PP-InsP5 (R09087, EC 2.7.4.21). Catalysed by inositol-hexakisphosphate 5-kinase: IP6K3, IP6K2, IP6K1.
  5-PP-InsP5 => 1D-myo-Inositol 1,5-bis(diphosphate) 2,3,4,6-tetrakisphosphate. ATP + 5-PP-InsP5 <=> ADP + 1D-myo-Inositol 1,5-bis(diphosphate) 2,3,4,6-tetrakisphosphate (R08964, EC 2.7.4.24). Catalysed by inositol-hexakisphosphate/diphosphoinositol-pentakisphosphate 1-kinase: PPIP5K1, PPIP5K2.
  1D-myo-Inositol 1,3,4-trisphosphate => D-myo-Inositol 1,3-bisphosphate. 1D-myo-Inositol 1,3,4-trisphosphate + H2O <=> D-myo-Inositol 1,3-bisphosphate + Orthophosphate (R10950, EC 3.1.3.66). Catalysed by inositol polyphosphate-4-phosphatase: INPP4B (102045868), INPP4A (102052619).
  D-myo-Inositol 1,3-bisphosphate => Inositol 1-phosphate. D-myo-Inositol 1,3-bisphosphate + H2O <=> Inositol 1-phosphate + Orthophosphate (R03330, EC 3.1.3.64). Catalysed by myotubularin: MTM1 (102055474).
  1D-myo-Inositol 1,3,4,5-tetrakisphosphate => 1D-myo-Inositol 1,3,4,5,6-pentakisphosphate. ATP + 1D-myo-Inositol 1,3,4,5-tetrakisphosphate <=> ADP + 1D-myo-Inositol 1,3,4,5,6-pentakisphosphate (R10953, EC 2.7.1.151). Catalysed by inositol-polyphosphate multikinase: IPMK.
  D-myo-Inositol 1,4,5-trisphosphate => 1D-myo-Inositol 1,4,5,6-tetrakisphosphate. ATP + D-myo-Inositol 1,4,5-trisphosphate <=> ADP + 1D-myo-Inositol 1,4,5,6-tetrakisphosphate (R05800, EC 2.7.1.151). Catalysed by inositol-polyphosphate multikinase: IPMK.
  1D-myo-Inositol 1,4,5,6-tetrakisphosphate => 1D-myo-Inositol 1,3,4,5,6-pentakisphosphate. ATP + 1D-myo-Inositol 1,4,5,6-tetrakisphosphate <=> ADP + 1D-myo-Inositol 1,3,4,5,6-pentakisphosphate (R05801, EC 2.7.1.151). Catalysed by inositol-polyphosphate multikinase: IPMK.
  1-Phosphatidyl-D-myo-inositol 4,5-bisphosphate => 1-Phosphatidyl-1D-myo-inositol 4-phosphate. 1-Phosphatidyl-D-myo-inositol 4,5-bisphosphate + H2O <=> 1-Phosphatidyl-1D-myo-inositol 4-phosphate + Orthophosphate (R04404, EC 3.1.3.36). Catalysed by inositol polyphosphate 5-phosphatase INPP5B/F: INPP5B (102048833), OCRL (102051014); inositol polyphosphate 5-phosphatase INPP5E: INPP5E (102047189); synaptojanin: SYNJ2 (102048578), 102055766, SYNJ1 (102055769).
  1-Phosphatidyl-1D-myo-inositol 4-phosphate => 1-Phosphatidyl-1D-myo-inositol 3,4-bisphosphate. ATP + 1-Phosphatidyl-1D-myo-inositol 4-phosphate <=> ADP + 1-Phosphatidyl-1D-myo-inositol 3,4-bisphosphate (R05795, EC 2.7.1.154). Catalysed by phosphatidylinositol-4-phosphate 3-kinase: PIK3C2A (102058269), PIK3C2B (102046914), PIK3C2G (102059409); phosphoinositide-3-kinase regulatory subunit alpha/beta/delta: PIK3R1 (102056135), PIK3R3 (102059517), PIK3R2 (102057083).
  1-Phosphatidyl-1D-myo-inositol 3,4-bisphosphate => 1-Phosphatidyl-1D-myo-inositol 3-phosphate. D-myo-Inositol 3,4-bisphosphate + H2O <=> 1D-myo-Inositol 3-phosphate + Orthophosphate (R04372, EC 3.1.3.66). Catalysed by inositol polyphosphate-4-phosphatase: INPP4B, INPP4A.
  1-Phosphatidyl-1D-myo-inositol 3-phosphate => 1-Phosphatidyl-D-myo-inositol. 1-Phosphatidyl-1D-myo-inositol 3-phosphate + H2O <=> 1-Phosphatidyl-D-myo-inositol + Orthophosphate (R03363, EC 3.1.3.64, 3.1.3.67). Catalysed by myotubularin: MTM1; phosphatidylinositol-3,4,5-trisphosphate 3-phosphatase and dual-specificity protein phosphatase PTEN: PTEN (102050194).
  1-Phosphatidyl-D-myo-inositol => 1-Phosphatidyl-1D-myo-inositol 3-phosphate. ATP + 1-Phosphatidyl-D-myo-inositol <=> ADP + 1-Phosphatidyl-1D-myo-inositol 3-phosphate (R03362, EC 2.7.1.137, 2.7.1.154). Catalysed by phosphatidylinositol 3-kinase: PIK3C3 (102050375); phosphatidylinositol-4-phosphate 3-kinase: PIK3C2A, PIK3C2B, PIK3C2G; phosphoinositide-3-kinase regulatory subunit alpha/beta/delta: PIK3R1, PIK3R3, PIK3R2.
  1-Phosphatidyl-1D-myo-inositol 3-phosphate => 1-Phosphatidyl-1D-myo-inositol 3,5-bisphosphate. ATP + 1-Phosphatidyl-1D-myo-inositol 3-phosphate <=> ADP + 1-Phosphatidyl-1D-myo-inositol 3,5-bisphosphate (R05802, EC 2.7.1.150). Catalysed by 1-phosphatidylinositol-3-phosphate 5-kinase: PIKFYVE (102057143).
  1-Phosphatidyl-1D-myo-inositol 3,5-bisphosphate => 1-Phosphatidyl-1D-myo-inositol 5-phosphate. 1-Phosphatidyl-1D-myo-inositol 3,5-bisphosphate + H2O <=> 1-Phosphatidyl-1D-myo-inositol 5-phosphate + Orthophosphate (R10928, EC 3.1.3.95). Catalysed by myotubularin: MTM1; myotubularin-related protein 1/2: MTMR1 (102055182), MTMR2 (102048548); myotubularin-related protein 3/4: MTMR4 (102060136), MTMR3 (102049664); myotubularin-related protein 6/7/8: MTMR7 (102046191), MTMR8 (102046774), MTMR6 (102050829); myotubularin-related protein 14: MTMR14 (102059156).
  1-Phosphatidyl-1D-myo-inositol 5-phosphate => 1-Phosphatidyl-D-myo-inositol 4,5-bisphosphate. ATP + 1-Phosphatidyl-1D-myo-inositol 5-phosphate <=> ADP + 1-Phosphatidyl-D-myo-inositol 4,5-bisphosphate (R05803, EC 2.7.1.149). Catalysed by 1-phosphatidylinositol-5-phosphate 4-kinase: PIP4K2A (102053145), PIP4K2B (102059357).
  1-Phosphatidyl-D-myo-inositol 4,5-bisphosphate => Phosphatidylinositol-3,4,5-trisphosphate. ATP + 1-Phosphatidyl-D-myo-inositol 4,5-bisphosphate <=> ADP + Phosphatidylinositol-3,4,5-trisphosphate (R04545, EC 2.7.1.153). Catalysed by phosphatidylinositol-4,5-bisphosphate 3-kinase catalytic subunit alpha/beta/delta: PIK3CD (102049812), PIK3CB (102057414), PIK3CA (102049197); phosphoinositide-3-kinase regulatory subunit alpha/beta/delta: PIK3R1, PIK3R3, PIK3R2.
  Phosphatidylinositol-3,4,5-trisphosphate => 1-Phosphatidyl-D-myo-inositol 4,5-bisphosphate. Phosphatidylinositol-3,4,5-trisphosphate + H2O <=> 1-Phosphatidyl-D-myo-inositol 4,5-bisphosphate + Orthophosphate (R04513, EC 3.1.3.67). Catalysed by phosphatidylinositol-3,4,5-trisphosphate 3-phosphatase and dual-specificity protein phosphatase PTEN: PTEN.
  1-Phosphatidyl-D-myo-inositol 4,5-bisphosphate => 1-Phosphatidyl-1D-myo-inositol 5-phosphate. 1-Phosphatidyl-D-myo-inositol 4,5-bisphosphate + H2O <=> 1-Phosphatidyl-1D-myo-inositol 5-phosphate + Orthophosphate (R08981, EC 3.1.3.78). Catalysed by phosphatidylinositol-4,5-bisphosphate 4-phosphatase: PIP4P2 (102055459).
  Phosphatidylinositol-3,4,5-trisphosphate => 1-Phosphatidyl-1D-myo-inositol 3,4-bisphosphate. Phosphatidylinositol-3,4,5-trisphosphate + H2O <=> 1-Phosphatidyl-1D-myo-inositol 3,4-bisphosphate + Orthophosphate (R09827, EC 3.1.3.36, 3.1.3.86). Catalysed by inositol polyphosphate 5-phosphatase INPP5B/F: INPP5B, OCRL; phosphatidylinositol-3,4,5-trisphosphate 5-phosphatase 1: INPP5D (102056843); phosphatidylinositol-3,4,5-trisphosphate 5-phosphatase 2: 102048151, INPPL1 (102056978); inositol polyphosphate 5-phosphatase INPP5E: INPP5E; synaptojanin: SYNJ2, 102055766, SYNJ1.
  1-Phosphatidyl-1D-myo-inositol 3,4-bisphosphate => 1-Phosphatidyl-1D-myo-inositol 4-phosphate. 1-Phosphatidyl-1D-myo-inositol 3,4-bisphosphate + H2O <=> 1-Phosphatidyl-1D-myo-inositol 4-phosphate + Orthophosphate (R06875, EC 3.1.3.64). Catalysed by myotubularin: MTM1.
  1-Phosphatidyl-1D-myo-inositol 4-phosphate => 1,2-Diacyl-sn-glycerol + 1D-myo-Inositol 1,4-bisphosphate. 1-Phosphatidyl-1D-myo-inositol 4-phosphate + H2O <=> 1D-myo-Inositol 1,4-bisphosphate + 1,2-Diacyl-sn-glycerol (R10952, EC 3.1.4.11). Catalysed by phosphatidylinositol phospholipase C, gamma-1: PLCG1, 102046961; phosphatidylinositol phospholipase C, delta: PLCD3, PLCD1, PLCD4; phosphatidylinositol phospholipase C, beta: PLCB2, PLCB4, PLCB1; phosphatidylinositol phospholipase C, gamma-2: PLCG2; phosphatidylinositol phospholipase C, epsilon: PLCE1; phosphatidylinositol phospholipase C, zeta: PLCZ1.
  1-Phosphatidyl-1D-myo-inositol 4-phosphate => 1-Phosphatidyl-D-myo-inositol. 1-Phosphatidyl-1D-myo-inositol 4-phosphate + H2O <=> 1-Phosphatidyl-D-myo-inositol + Orthophosphate (R11680, EC 3.1.3.-). Catalysed by phosphatidylinositol 4-phosphatase: SACM1L (102053887); phosphatidylinositol 4-phosphatase: INPP5F (102058272).
  1-Phosphatidyl-D-myo-inositol => 1-Phosphatidyl-1D-myo-inositol 5-phosphate. ATP + 1-Phosphatidyl-D-myo-inositol <=> ADP + 1-Phosphatidyl-1D-myo-inositol 5-phosphate (R10951, EC 2.7.1.150). Catalysed by 1-phosphatidylinositol-3-phosphate 5-kinase: PIKFYVE.

Other genes on the map
  BPNT2 (102056114): inositol monophosphatase 3 [K15759; EC 3.1.3.7]
  ITPR1 (102050701): inositol 1,4,5-trisphosphate receptor type 1 [K04958]
  ITPR2 (102052635): inositol 1,4,5-trisphosphate receptor type 2 isoform X1 [K04959]
  ITPR3 (102057380): inositol 1,4,5-trisphosphate receptor type 3 [K04960]
  PRKCA (102053069): protein kinase C alpha type [K02677; EC 2.7.11.13]
  PRKCB (102047370): protein kinase C beta type [K19662; EC 2.7.11.13]
  102049511: protein kinase C gamma type [K19663; EC 2.7.11.13]
  CALM1 (102049588): calmodulin-1 [K02183]
  CALM2 (102058651): calmodulin-2 [K02183]
  102058709: calmodulin, striated muscle [K02183]
  CALML4 (102055619): calmodulin-like protein 4 isoform X1 [K02183]
